Fatty Acid Degradation in unclassified Lachnoclostridium (metagenomic species pangenome msp_0780)
Subsystem of Gut microbiome atlas model msp_0780, a genome-scale metabolic model of unclassified Lachnoclostridium (metagenomic species pangenome msp_0780). It holds 11 reactions.
The model file names no subsystems; reactions are grouped by the subsystem or pathway that their identifiers have in BiGG, VMH, KEGG or MetaCyc, so a group may be only a fragment of its pathway.

1. Acetyl-CoA:acetyl-CoA C-acetyltransferase, EC 2.3.1.16, 2.3.1.9
   CoA + Acetoacetyl-CoA => 2 Acetyl-CoA  (cytosol)

2. Palmitoyl-CoA:oxygen 2-oxidoreductase, EC 1.3.3.6, 1.3.99.3, 1.3.99.13, 1.3.99.-
   FADH2 + (2E)-Hexadecenoyl-CoA => FAD + Palmitoyl-CoA  (cytosol)

3. (S)-3-Hydroxybutanoyl-CoA hydro-lyase, EC 4.2.1.17
   (S)-3-Hydroxybutyryl-CoA <=> H2O + Crotonyl-CoA  (cytosol)

4. Butanoyl-CoA:oxygen 2-oxidoreductase, EC 1.3.3.6, 1.3.99.2, 1.3.99.3, 1.3.99.-
   Crotonyl-CoA + FADH2 => FAD + Butyryl-CoA  (cytosol)

5. Octanoyl-CoA:oxygen 2-oxidoreductase, EC 1.3.3.6, 1.3.99.3, 1.3.99.13, 1.3.99.-
   FADH2 + (2E)-Octenoyl-CoA => FAD + Octanoyl-CoA  (cytosol)

6. Lauroyl-CoA:(acceptor) 2,3-oxidoreductase, EC 1.3.3.6, 1.3.99.3, 1.3.99.13, 1.3.99.-
   FADH2 + (2E)-Dodecenoyl-CoA => FAD + Lauroyl-CoA  (cytosol)

7. Tetradecanoyl-CoA:(acceptor) 2,3-oxidoreductase, EC 1.3.3.6, 1.3.99.3, 1.3.99.13, 1.3.99.-
   FADH2 + (2E)-Tetradecenoyl-CoA => FAD + Myristoyl-CoA  (cytosol)

8. Hexanoyl-CoA:(acceptor) 2,3-oxidoreductase, EC 1.3.3.6, 1.3.99.2, 1.3.99.3, 1.3.99.13, 1.3.99.-
   FADH2 + (2E)-Hexenoyl-CoA => FAD + Hexanoyl-CoA  (cytosol)

9. Decanoyl-CoA:(acceptor) 2,3-oxidoreductase, EC 1.3.3.6, 1.3.99.3, 1.3.99.13, 1.3.99.-
   FADH2 + (2E)-Decenoyl-CoA => FAD + Decanoyl-CoA  (cytosol)

10. primary_alcohol:NAD+ oxidoreductase, EC 1.1.1.1, 1.1.1.71
   NADH + H+ + RCHO => NAD + 1-Alcohol  (cytosol)

11. Rubredoxin:NAD+ oxidoreductase, EC 1.18.1.1, 1.18.1.4
   NAD + Reduced rubredoxin <=> NADH + H+ + Oxidized rubredoxin  (cytosol)